TAFAZZIN: predicted functional interactions
Reactome functional interaction network. Organism: Homo sapiens.

TAFAZZIN has a predicted functional interaction (classifier score) with OPA1 (0.89).